MapMan bin: Chromatin organisation > DNA methylation > ROS1-mediated DNA demethylation > ROS1-recruitment complex > transposon-derived factor HDP1
Species: Ceratophyllum demersum
Database: MapMan bin assignment (PLAZA 5.0)
Identifier: 12.5.3.2.4
Parent bin: Chromatin organisation > DNA methylation > ROS1-mediated DNA demethylation > ROS1-recruitment complex

Genes assigned to this bin (1):
- CDE12G0710
